Pathway: Protein export - Photobacterium ganghwense
KEGG pathway pgh03060
Organism: Photobacterium ganghwense (Prokaryotes > Bacteria > other Gammaproteobacteria > Photobacterium)
Derived from the reference map by orthology, which does not show that the pathway is active here.
Only part of this genome's gene assignments is listed here.
Class: Genetic Information Processing > Folding, sorting and degradation

## Genes
ffs (FH974_04295): signal recognition particle 4.5S RNA [K01983]
secA (FH974_01885): preprotein translocase subunit SecA [K03070; EC 7.4.2.8]
secB (FH974_00855): preprotein translocase subunit SecB [K03071]
secD (FH974_12420): preprotein translocase subunit SecD [K03072]
secD (FH974_17210): preprotein translocase subunit SecD [K03072]
secE (FH974_14985): preprotein translocase subunit SecE [K03073]
secF (FH974_12415): preprotein translocase subunit SecF [K03074]
secF (FH974_17215): preprotein translocase subunit SecF [K03074]
secG (FH974_12970): preprotein translocase subunit SecG [K03075]
secY (FH974_01380): preprotein translocase subunit SecY [K03076]
lepB (FH974_02500): signal peptidase I [K03100; EC 3.4.21.89]
lspA (FH974_13045): signal peptidase II [K03101; EC 3.4.23.36]
ffh (FH974_02760): signal recognition particle protein [K03106; EC 3.6.5.4]
ftsY (FH974_00480): fused signal recognition particle receptor [K03110]
tatA (FH974_00265): sec-independent protein translocase protein TatA [K03116]
tatB (FH974_00270): sec-independent protein translocase protein TatB [K03117]
tatC (FH974_00275): sec-independent protein translocase protein TatC [K03118]
yajC (FH974_12425): preprotein translocase subunit YajC [K03210]
yidC (FH974_15930): YidC/Oxa1 family membrane protein insertase [K03217]
